A KEGG organism pathway
Organism: Campylobacter hepaticus (Prokaryotes > Bacteria > Campylobacterota > Campylobacter)
The steps and any description are KEGG's general ones. This genome's genes are matched to them by orthology.
Only part of this genome's gene assignments is listed here.

## Interactions and regulation (reference wiring, genes placed by orthology)
Key: -> activation, -| inhibition, => induced expression, =| repressed expression, --- binding, -+- dissociation, ..> indirect effect, -/- lost interaction, ... state change.
Orthophosphate is linked to the complex of pstA + pstC (relation type not given)
Tungstate is linked to A2J15_004120 [tupA] (relation type not given)
L-Aspartate/L-Glutamate/L-Glutamine is linked to A2J15_002290 [peb1B] (relation type not given)
Molybdate is linked to the complex of modB + modA (relation type not given)
L-Arginine/L-Lysine/L-Histidine is linked to A2J15_003020 [artP] (relation type not given)
Lipopolysaccharide is linked to lptB (relation type not given)
D-Methionine is linked to A2J15_002885 [metQ]/A2J15_002890 [metQ] (relation type not given)
Phospholipid is linked to A2J15_006455 [mlaF] (relation type not given)
Zinc cation is linked to A2J15_005365 [znuA] (relation type not given)

## Genes
modB (A2J15_007040): molybdate transport system permease protein [K02018]
modA (A2J15_007050): molybdate transport system substrate-binding protein [K02020]
pstC (A2J15_003585): phosphate transport system permease protein [K02037]
pstA (A2J15_003580): phosphate transport system permease protein [K02038]
A2J15_006455: ATP-binding cassette domain-containing protein [K02065]
A2J15_002885: MetQ/NlpA family ABC transporter substrate-binding protein [K02073]
A2J15_002890: MetQ/NlpA family ABC transporter substrate-binding protein [K02073]
A2J15_004120: tungsten ABC transporter substrate-binding protein [K05772]
lptB (A2J15_003300): lipopolysaccharide export system ATP-binding protein [K06861; EC 7.5.2.5]
A2J15_000635: ABC transporter ATP-binding protein [K09812]
A2J15_005365: ABC transporter substrate-binding protein [K09815]
A2J15_002290: amino acid ABC transporter permease [K10040]
A2J15_003020: basic amino acid ABC transporter substrate-binding protein [K23059]

This pathway is ABC transporters - Campylobacter hepaticus.
KEGG pathway chw02010
Class: Environmental Information Processing > Membrane transport
